A KEGG organism pathway
Organism: Ylistrum balloti (Ballot's saucer scallop) (Eukaryotes > Animals > other Protostomes > Mollusks)
The steps and any description are KEGG's general ones. This genome's genes are matched to them by orthology.
Only part of this genome's gene assignments is listed here.

[Reactions]
  1-Methylxanthine => 1-Methyluric acid. 1-Methylxanthine + H2O + Oxygen <=> 1-Methyluric acid + Hydrogen peroxide (R07942, EC 1.17.3.2). Catalysed by xanthine dehydrogenase/oxidase: 132546252, 132555762, 132562186, 132564836.
  1,3,7-Trimethyluric acid => 3,6,8-Trimethylallantoin. 1,3,7-Trimethyluric acid + Oxygen + 2 H2O <=> 3,6,8-Trimethylallantoin + CO2 + Hydrogen peroxide (R07981, EC 1.7.3.3). Catalysed by urate oxidase: 132551080.
  1,7-Dimethylxanthine => 1,7-Dimethyluric acid. 1,7-Dimethylxanthine + Oxygen + H2O <=> 1,7-Dimethyluric acid + Hydrogen peroxide (R07977, EC 1.17.3.2). Catalysed by xanthine dehydrogenase/oxidase: 132546252, 132555762, 132562186, 132564836.
  Theobromine => 3,7-Dimethyluric acid. Theobromine + H2O + Oxygen <=> 3,7-Dimethyluric acid + Hydrogen peroxide (R07978, EC 1.17.3.2). Catalysed by xanthine dehydrogenase/oxidase: 132546252, 132555762, 132562186, 132564836.
  7-Methylxanthine => 7-Methyluric acid. 7-Methylxanthine + Oxygen + H2O <=> 7-Methyluric acid + Hydrogen peroxide (R07979, EC 1.17.3.2). Catalysed by xanthine dehydrogenase/oxidase: 132546252, 132555762, 132562186, 132564836.

This pathway is Caffeine metabolism - Ylistrum balloti (Ballot's saucer scallop).
KEGG pathway yba00232
Class: Metabolism > Biosynthesis of other secondary metabolites
